L-arabinan degradation in Nocardiopsis sinuspersici

Class: Glycan metabolism. Proteins placed by automatic annotation (unreviewed entries).

Other members. Genes: NOSIN_03740 (A0A1V3BWS2), NOSIN_05200 (A0A1V3C938)
